Nucleotide excision repair - Muribaculum intestinale
KEGG pathway pary03420
Organism: Muribaculum intestinale (Prokaryotes > Bacteria > Bacteroidota > Muribaculum)
Genes are placed on KEGG's reference pathway by orthology. The organism may not use every step.
Class: Genetic Information Processing > Replication and repair

Genes:
* A4V02_02900: transcription-repair coupling factor [K03723; EC 5.6.2.4]
* A4V02_05100: excinuclease ABC subunit A [K03701]
* A4V02_09000: excinuclease ABC subunit A [K03701]
* A4V02_04650: excinuclease ABC subunit B [K03702]
* A4V02_11865: excinuclease ABC subunit C [K03703]
* A4V02_08070: ATP-dependent DNA helicase [K03657; EC 5.6.2.4]
* A4V02_00900: DNA polymerase I [K02335; EC 2.7.7.7]
* A4V02_09730: DNA ligase (NAD(+)) LigA [K01972; EC 6.5.1.2]
